# Biotin metabolism - Phocaeicola vulgatus
KEGG pathway bvu00780
Organism: Phocaeicola vulgatus (Prokaryotes > Bacteria > Bacteroidota > Phocaeicola)
Derived from the reference map by orthology, which does not show that the pathway is active here.
Class: Metabolism > Metabolism of cofactors and vitamins

Biotin (vitamin H or vitamin B7) is the essential cofactor of biotin-dependent carboxylases, such as pyruvate carboxylase and acetyl-CoA carboxylase. Mammals cannot synthesize biotin, while in bacteria, fungi, and plants it is synthesized from pimelate thioester through different pathways. In E. coli and many organisms, pimelate thioester is derived from malonyl-ACP. The pathway starts with the methylation to malonyl-ACP methyl ester, followed by the fatty acid chain elongation cycle to form pimeloyl-ACP methyl ester, which is then demethylated to form pimeloyl-ACP. Pimeloyl-ACP is converted to biotin through the final four steps in the biotin bicyclic ring assembly, which are conserved among biotin-producing organisms. In B. subtilis, biotin is derived from pimeloyl-ACP formed by oxidative cleavage of long-chain acyl-ACPs. Some bacteria synthesize biotin from pimeloyl-CoA derived from pimelate. Biotin is covalently attached to biotin-dependent carboxylase by biotin protein ligase, also known as holocarboxylase synthase in mammals, to form an active holocarboxylase. After degradation of the biotinylated carboxylase into biocytin, it is further degraded by biotinidase to release free biotin, which is recycled in holocarboxylase synthesis. Biotin is catabolized by beta-oxidation of the valeric acid side chain or oxidation of sulfur in the heterocyclic ring.

Pimeloyl-ACP biosynthesis, BioC-BioH pathway, malonyl-ACP => pimeloyl-ACP (module M00572, complete in this genome):
1) Malonyl-[acyl-carrier protein] => Malonyl-[acp] methyl ester. S-Adenosyl-L-methionine + Malonyl-[acyl-carrier protein] <=> S-Adenosyl-L-homocysteine + Malonyl-[acp] methyl ester (R09543, EC 2.1.1.197). Catalysed by malonyl-CoA O-methyltransferase: BVU_2782.
2) Malonyl-[acp] methyl ester => 3-Ketoglutaryl-[acp] methyl ester. Malonyl-[acp] methyl ester + Malonyl-[acyl-carrier protein] <=> 3-Ketoglutaryl-[acp] methyl ester + CO2 + Acyl-carrier protein (R10115, EC 2.3.1.179, 2.3.1.41). Catalysed by 3-oxoacyl-[acyl-carrier-protein] synthase I: BVU_1012, BVU_1018; 3-oxoacyl-[acyl-carrier-protein] synthase II: BVU_1050.
3) 3-Ketoglutaryl-[acp] methyl ester => 3-Hydroxyglutaryl-[acp] methyl ester. 3-Ketoglutaryl-[acp] methyl ester + NADPH + H+ <=> 3-Hydroxyglutaryl-[acp] methyl ester + NADP+ (R10116, EC 1.1.1.100). Catalysed by 3-oxoacyl-[acyl-carrier protein] reductase: BVU_0384, BVU_1011.
4) 3-Hydroxyglutaryl-[acp] methyl ester => Enoylglutaryl-[acp] methyl ester. 3-Hydroxyglutaryl-[acp] methyl ester <=> Enoylglutaryl-[acp] methyl ester + H2O (R10117, EC 4.2.1.59). Catalysed by 3-hydroxyacyl-[acyl-carrier-protein] dehydratase: BVU_1026.
5) Enoylglutaryl-[acp] methyl ester => Glutaryl-[acp] methyl ester. Enoylglutaryl-[acp] methyl ester + NADPH + H+ <=> Glutaryl-[acp] methyl ester + NADP+ (R10118, EC 1.3.1.10). Catalysed by enoyl-[acyl-carrier protein] reductase I: BVU_1986.
6) Glutaryl-[acp] methyl ester => 3-Ketopimeloyl-[acp] methyl ester. Glutaryl-[acp] methyl ester + Malonyl-[acyl-carrier protein] <=> 3-Ketopimeloyl-[acp] methyl ester + CO2 + Acyl-carrier protein (R10119, EC 2.3.1.179, 2.3.1.41). Catalysed by 3-oxoacyl-[acyl-carrier-protein] synthase I: BVU_1012, BVU_1018; 3-oxoacyl-[acyl-carrier-protein] synthase II: BVU_1050.
7) 3-Ketopimeloyl-[acp] methyl ester => 3-Hydroxypimeloyl-[acp] methyl ester. 3-Ketopimeloyl-[acp] methyl ester + NADPH + H+ <=> 3-Hydroxypimeloyl-[acp] methyl ester + NADP+ (R10120, EC 1.1.1.100). Catalysed by 3-oxoacyl-[acyl-carrier protein] reductase: BVU_0384, BVU_1011.
8) 3-Hydroxypimeloyl-[acp] methyl ester => Enoylpimeloyl-[acp] methyl ester. 3-Hydroxypimeloyl-[acp] methyl ester <=> Enoylpimeloyl-[acp] methyl ester + H2O (R10121, EC 4.2.1.59). Catalysed by 3-hydroxyacyl-[acyl-carrier-protein] dehydratase: BVU_1026.
9) Enoylpimeloyl-[acp] methyl ester => Pimeloyl-[acyl-carrier protein] methyl ester. Enoylpimeloyl-[acp] methyl ester + NADPH + H+ <=> Pimeloyl-[acyl-carrier protein] methyl ester + NADP+ (R10122, EC 1.3.1.10). Catalysed by enoyl-[acyl-carrier protein] reductase I: BVU_1986.
10) Pimeloyl-[acyl-carrier protein] methyl ester => Pimeloyl-[acyl-carrier protein]. Pimeloyl-[acyl-carrier protein] methyl ester + H2O <=> Pimeloyl-[acyl-carrier protein] + Methanol (R09725, EC 3.1.1.85). Catalysed by pimeloyl-[acyl-carrier protein] methyl ester esterase: BVU_2781.

Biotin biosynthesis, pimeloyl-ACP/CoA => biotin (module M00123, partly present):
1) Pimeloyl-[acyl-carrier protein] => 8-Amino-7-oxononanoate. Pimeloyl-[acyl-carrier protein] + L-Alanine <=> 8-Amino-7-oxononanoate + Acyl-carrier protein + CO2 (R10124, EC 2.3.1.47). Catalysed by 8-amino-7-oxononanoate synthase: BVU_2780.
2) New starting compound: Pimeloyl-CoA => 8-Amino-7-oxononanoate. Pimeloyl-CoA + L-Alanine <=> 8-Amino-7-oxononanoate + CoA + CO2 (R03210, EC 2.3.1.47). Catalysed by 8-amino-7-oxononanoate synthase: BVU_2780.
3) 8-Amino-7-oxononanoate => 7,8-Diaminononanoate. Reaction R03231. No gene is listed for this step.
4) 7,8-Diaminononanoate => Dethiobiotin. ATP + 7,8-Diaminononanoate + CO2 <=> ADP + Orthophosphate + Dethiobiotin (R03182, EC 6.3.3.3). Catalysed by dethiobiotin synthetase: BVU_2783.
5) Dethiobiotin => Biotin. Dethiobiotin + Sulfur donor + 2 S-Adenosyl-L-methionine + 2 e- + 2 H+ <=> Biotin + 2 L-Methionine + 2 5'-Deoxyadenosine (R01078, EC 2.8.1.6). Catalysed by biotin synthase: BVU_0348.

Further reactions:
8-Amino-7-(carboxyamino)nonanoate => Dethiobiotin. 8-Amino-7-(carboxyamino)nonanoate + ATP <=> Dethiobiotin + ADP + Orthophosphate (R12934, EC 6.3.3.3). Catalysed by dethiobiotin synthetase: BVU_2783.
Biotin => Biotinyl-5'-AMP. ATP + Biotin <=> Diphosphate + Biotinyl-5'-AMP (R01074, EC 6.3.4.15). Catalysed by BirA family transcriptional regulator, biotin operon repressor / biotin---[acetyl-CoA-carboxylase] ligase: BVU_1877.
Biotinyl-5'-AMP => Holo-[carboxylase]. Biotinyl-5'-AMP + Apo-[carboxylase] <=> AMP + Holo-[carboxylase] (R05145, EC 6.3.4.15). Catalysed by BirA family transcriptional regulator, biotin operon repressor / biotin---[acetyl-CoA-carboxylase] ligase: BVU_1877.

Other genes on the map:
BVU_3166: 8-amino-7-oxononanoate synthase [K00654; EC 2.3.1.50]

Modules complete in this genome:
Pimeloyl-ACP biosynthesis, BioC-BioH pathway, malonyl-ACP => pimeloyl-ACP (M00572)
